AMP biosynthesis via salvage pathway in Caenimonas koreensis DSM 17982

Class: Purine metabolism. Proteins placed by automatic annotation (unreviewed entries).

Sub-pathway: AMP from ADP
Step 1 of 1: adenylate kinase (EC 2.7.4.3). Genes: adk (GHT07_14150, A0A844AVJ6)
  AMP + ATP = 2 ADP [RHEA:12973]
